Pathway: Pathogenic Escherichia coli infection - Kluyvera intermedia
KEGG pathway kie05130
Organism: Kluyvera intermedia (Prokaryotes > Bacteria > Enterobacteria > Kluyvera)
Derived from the reference map by orthology, which does not show that the pathway is active here.
Class: Human Diseases > Infectious disease: bacterial

## Genes
* gap (NCTC12125_01224): Glyceraldehyde-3-phosphate dehydrogenase [K00134; EC 1.2.1.12]
* gapA (NCTC12125_01696): Glyceraldehyde-3-phosphate dehydrogenase A [K00134; EC 1.2.1.12]
